Selenocysteinyl-tRNA(Sec) biosynthesis in Eggerthella guodeyinii

Class: Aminoacyl-tRNA biosynthesis. Proteins placed by automatic annotation (unreviewed entries).

Sub-pathway: L-seryl-tRNA(Sec) from L-serine and tRNA(Sec)
Step 1 of 1: serine--tRNA ligase (EC 6.1.1.11). Genes: serS (GJG86_03660, A0A6N7RJV7)
  tRNA(Sec) + L-serine + ATP = L-seryl-tRNA(Sec) + AMP + diphosphate + H(+) [RHEA:42580]
  tRNA(Ser) + L-serine + ATP = L-seryl-tRNA(Ser) + AMP + diphosphate + H(+) [RHEA:12292]

Sub-pathway: selenocysteinyl-tRNA(Sec) from L-seryl-tRNA(Sec) (bacterial route)
Step 1 of 1: L-seryl-tRNA(Sec) selenium transferase (EC 2.9.1.1). Genes: selA (GJG86_01380, A0A6N7RJ65)
  L-seryl-tRNA(Sec) + selenophosphate + H(+) = L-selenocysteinyl-tRNA(Sec) + phosphate [RHEA:22728]
